Pathway: Steroid degradation - Rhodoferax koreensis
KEGG pathway rhy00984
Organism: Rhodoferax koreensis (Prokaryotes > Bacteria > Betaproteobacteria > Rhodoferax)
Derived from the reference map by orthology, which does not show that the pathway is active here.
Class: Metabolism > Xenobiotics biodegradation and metabolism

[Reactions]
- 3-[(3aS,4S,5R,7aS)-5-Hydroxy-7a-methyl-1-oxooctahydro-1H-inden-4-yl]-3-oxopropanoyl-CoA => Acetyl-CoA + (3aS,4S,5R,7aS)-5-Hydroxy-7a-methyl-1-oxooctahydro-1H-indene-4-carboxyl-CoA. 3-[(3aS,4S,5R,7aS)-5-Hydroxy-7a-methyl-1-oxooctahydro-1H-inden-4-yl]-3-oxopropanoyl-CoA + CoA <=> (3aS,4S,5R,7aS)-5-Hydroxy-7a-methyl-1-oxooctahydro-1H-indene-4-carboxyl-CoA + Acetyl-CoA (R13479, EC 2.3.1.16). Catalysed by acetyl-CoA acyltransferase: RD110_04455, RD110_14110, RD110_26295, RD110_26450.
- 9-Carboxy-6-methyl-3,7-dioxononanoyl-CoA => Acetyl-CoA + 7-Carboxy-4-methyl-5-oxoheptanoyl-CoA. 9-Carboxy-6-methyl-3,7-dioxononanoyl-CoA + CoA <=> 7-Carboxy-4-methyl-5-oxoheptanoyl-CoA + Acetyl-CoA (R13483, EC 2.3.1.16). Catalysed by acetyl-CoA acyltransferase: RD110_04455, RD110_14110, RD110_26295, RD110_26450.
- (25R)-3-Oxocholest-4-en-26-oyl-CoA <=> (25S)-3-Oxocholest-4-en-26-oyl-CoA (R13462, EC 5.1.99.4). Catalysed by alpha-methylacyl-CoA racemase: RD110_26245.
- 3,24-Dioxocholest-4-en-26-oyl-CoA => Propanoyl-CoA + 3-Oxochol-4-en-24-oyl-CoA. 3,24-Dioxocholest-4-en-26-oyl-CoA + CoA <=> 3-Oxochol-4-en-24-oyl-CoA + Propanoyl-CoA (R13467, EC 2.3.1.16). Catalysed by acetyl-CoA acyltransferase: RD110_04455, RD110_14110, RD110_26295, RD110_26450.
- 3,22-Dioxochol-4-en-24-oyl-CoA => Acetyl-CoA + 3-Oxopregnene-20-carboxyl-CoA. 3,22-Dioxochol-4-en-24-oyl-CoA + CoA <=> 3-Oxopregnene-20-carboxyl-CoA + Acetyl-CoA (R13471, EC 2.3.1.16). Catalysed by acetyl-CoA acyltransferase: RD110_04455, RD110_14110, RD110_26295, RD110_26450.
